Organism: Levilactobacillus namurensis DSM 19117. Proteins placed by automatic annotation (unreviewed entries).

Sub-pathway: UDP from UMP (UMPK route)
Step 1 of 1: UMP kinase (EC 2.7.4.22). Genes: pyrH (FD30_GL001980, A0A0R1K9L8)
  UMP + ATP = UDP + ADP [RHEA:24400]

Sub-pathway: CTP from UDP
Step 2 of 2: CTP synthase (glutamine hydrolyzing) (EC 6.3.4.2). Genes: pyrG (FD30_GL001725, A0A0R1KA26)
  UTP + L-glutamine + ATP + H2O = CTP + L-glutamate + ADP + phosphate + 2 H(+) [RHEA:26426]
  UTP + NH4(+) + ATP = CTP + ADP + phosphate + 2 H(+) [RHEA:16597]
  L-glutamine + H2O = L-glutamate + NH4(+) [RHEA:15889]

Pathway: CTP biosynthesis via de novo pathway (pyrimidine metabolism) in Levilactobacillus namurensis DSM 19117.
